# Vesicle trafficking > post-Golgi trafficking > vesicle tethering > RAB-GTPase activities > A-class RAB GTPase

Organism: Lotus japonicus
Source: MapMan bin assignment (PLAZA 5.0)

Genes assigned to this bin (21):
Lj1g0000608 Lj1g0018154 Lj1g0021348 Lj1g0026520 Lj2g0016887 Lj3g0000701 Lj3g0001838 Lj3g0009371 Lj3g0009737 Lj3g0016841 Lj3g0021585 Lj3g0026386 Lj3g0027134 Lj4g0004353 Lj4g0020597 Lj4g0023566 Lj5g0002372 Lj5g0011978 Lj6g0003168 Lj6g0005290 LjContig00141g0027204

Identifier: 22.3.4.1.1
Parent bin: Vesicle trafficking > post-Golgi trafficking > vesicle tethering > RAB-GTPase activities
